Organism: Nakamurella multipartita DSM 44233, genome GCF_000024365.1 (Actinomycetota); 12 of 12 orthologous groups of one pathway present.

- ArgA, N-acetylglutamate synthase (COG1246; EC 2.3.1.1): NAMU_RS13855 (WP_217180408.1, 194 aa), NAMU_RS26200 (WP_015750354.1, 143 aa)
- ArgJ, Glutamate N-acetyltransferase (ornithine transacetylase) (COG1364; EC 2.3.1.1;EC 2.3.1.35): NAMU_RS20485 (WP_015749244.1, 390 aa)
- ArgB, N-acetylglutamate kinase (COG0548; EC 2.7.2.8): NAMU_RS20480 (WP_015749243.1, 309 aa)
- ArgC, N-acetyl-gamma-glutamylphosphate reductase (COG0002; EC 1.2.1.38): NAMU_RS20490 (WP_015749245.1, 343 aa)
- ArgD, Acetylornithine aminotransferase (COG0160; EC 2.6.1.11): NAMU_RS24590 (WP_041369415.1, 460 aa), NAMU_RS26825 (WP_217180675.1, 466 aa)
- ArgD, Acetylornithine aminotransferase (COG4992; EC 2.6.1.11;EC 2.6.1.17): NAMU_RS17525 (WP_015748719.1, 404 aa), NAMU_RS20475 (WP_015749242.1, 396 aa), NAMU_RS25415 (WP_015750205.1, 453 aa)
- ArgE, Acetylornithine deacetylase (COG0624; EC 3.5.1.16): NAMU_RS04660 (WP_015746258.1, 391 aa), NAMU_RS07100 (WP_217180773.1, 410 aa), NAMU_RS11525 (WP_015747584.1, 449 aa), NAMU_RS13670 (WP_015747993.1, 449 aa), NAMU_RS14110 (WP_052307947.1, 120 aa), NAMU_RS16315 (WP_015748497.1, 449 aa), NAMU_RS21345 (WP_217180554.1, 364 aa)
- CarA, Carbamoylphosphate synthase small subunit (COG0505; EC 6.3.5.5): NAMU_RS21220 (WP_015749389.1, 404 aa)
- CarB, Carbamoylphosphate synthase large subunit (COG0458; EC 6.3.5.5): NAMU_RS21215 (WP_015749388.1, 1124 aa)
- ArgF, Ornithine carbamoyltransferase (COG0078; EC 2.1.3.3): NAMU_RS19155 (WP_015748994.1, 327 aa), NAMU_RS20470 (WP_015749241.1, 312 aa)
- ArgG, Argininosuccinate synthase (COG0137; EC 6.3.4.5): NAMU_RS20460 (WP_015749239.1, 475 aa)
- ArgH, Argininosuccinate lyase (COG0165; EC 4.3.2.1): NAMU_RS20455 (WP_015749238.1, 485 aa)

Pathway or system: Arginine biosynthesis.
